L-proline biosynthesis in Anopheles christyi

Class: Amino-acid biosynthesis. Proteins placed by automatic annotation (unreviewed entries).

Sub-pathway: L-glutamate 5-semialdehyde from L-glutamate
Step 2 of 2: glutamate-5-semialdehyde dehydrogenase (EC 1.2.1.41); glutamate 5-kinase (EC 2.7.2.11). Genes: ACHR004031 (A0A182JZU9)
  L-glutamate 5-semialdehyde + phosphate + NADP(+) = L-glutamyl 5-phosphate + NADPH + H(+) [RHEA:19541]
  L-glutamate + ATP = L-glutamyl 5-phosphate + ADP [RHEA:14877]

Sub-pathway: L-proline from L-glutamate 5-semialdehyde
Step 1 of 1: pyrroline-5-carboxylate reductase (EC 1.5.1.2). Genes: ACHR000203 (A0A182JNW9)
  L-proline + NADP(+) = (S)-1-pyrroline-5-carboxylate + NADPH + 2 H(+) [RHEA:14109]
Step 1 of 1: pyrroline-5-carboxylate reductase (EC 1.5.1.2). Genes: ACHR003846 (A0A182JZB4)
  L-proline + NADP(+) = (S)-1-pyrroline-5-carboxylate + NADPH + 2 H(+) [RHEA:14109]
  L-proline + NAD(+) = (S)-1-pyrroline-5-carboxylate + NADH + 2 H(+) [RHEA:14105]
